Cytokinins-O-glucoside biosynthesis

Organism: Vicia faba var. faba
Source: Plant Reactome R-VFA-1119473; GO: cytokinin biosynthetic process (GO:0009691)

Inferred computationally, by protein orthology, from the curated rice pathway; names of forms and residue numbers follow that pathway's proteins.

Part of: Hormone signaling, transport, and metabolism

Steps (the source gives no order):

Reaction 1: trans-zeatin+UDP-D-glucose->trans-zeatin-O-glucoside+UDP
Inputs: trans-zeatin + UDP-Glc
Outputs: trans-zeatin-O-glucoside + UDP
Takes place in: cytosol
Enzyme or catalyst: Trans-zeatin O-beta-D-glucosyltransferase, trans-zeatin O-beta-D-glucosyltransferase activity (EC 2.4.1.203)
Where:
  UDP-Glc = UDP-alpha-D-glucose(2-)
  Trans-zeatin O-beta-D-glucosyltransferase = any of Homologues of UDP-glucoronosyl and UDP-glucosyl transferase domain containing protein (LOC_OS07G13770.1), Homologues of cytokinin-N-glucosyltransferase (LOC_OS07G13800.1), Vfaba.Hedin2.R1.1g375040
  Homologues of UDP-glucoronosyl and UDP-glucosyl transferase domain containing protein (LOC_OS07G13770.1) = any of Vfaba.Hedin2.R1.2g075120, Vfaba.Hedin2.R1.6g037680, Vfaba.Hedin2.R1.6g037720
  Homologues of cytokinin-N-glucosyltransferase (LOC_OS07G13800.1) = any of Vfaba.Hedin2.R1.2g075120, Vfaba.Hedin2.R1.6g037720

Reaction 2: dihydrozeatin+UDP-D-glucose->dihydrozeatin-O-glucoside+UDP
Inputs: dihydrozeatin + UDP-Glc
Outputs: dihydrozeatin-O-glucoside + UDP
Takes place in: cytosol
Enzyme or catalyst: Trans-zeatin O-beta-D-glucosyltransferase, glycosyltransferase activity (EC 2.4)

Reaction 3: cis-zeatin+UDP-D-glucose->cis-zeatin-O-glucoside+UDP
Inputs: cis-zeatin + UDP-Glc
Outputs: cis-zeatin-O-glucoside + UDP
Takes place in: cytosol
Enzyme or catalyst: Cis-zeatin O-beta-D-glucosyltransferase, cis-zeatin O-beta-D-glucosyltransferase activity (EC 2.4.1.215)
Where:
  Cis-zeatin O-beta-D-glucosyltransferase = any of Homologues of UDP-glucoronosyl and UDP-glucosyl transferase domain containing protein (LOC_OS07G13770.1), Vfaba.Hedin2.R1.1g375040

Reaction 4: dihydrozeatin-9-N-glucoside+UDP-D-glucose->dihydrozeatin-9-N-glucoside-O-glucoside+UDP
Inputs: dihydrozeatin-9-N-glucoside + UDP-Glc
Outputs: dihydrozeatin-9-N-glucoside-O-glucoside + UDP
Takes place in: cytosol
Enzyme or catalyst: Trans-zeatin O-beta-D-glucosyltransferase, glycosyltransferase activity (EC 2.4)
Where:
  dihydrozeatin-9-N-glucoside = 9-(alpha-D-glucosyl)dihydrozeatin

Participating genes (4): Vfaba.Hedin2.R1.1g375040, Vfaba.Hedin2.R1.2g075120, Vfaba.Hedin2.R1.6g037680, Vfaba.Hedin2.R1.6g037720